Pathway: Peroxisome - Chlamydomonas reinhardtii
KEGG pathway cre04146
Organism: Chlamydomonas reinhardtii (Eukaryotes > Plants > Green algae > Chlorophyceae)
Projected from a reference pathway through KEGG orthologs, so not all of it need apply to this organism.
Only part of this genome's gene assignments is listed here.
Class: Cellular Processes > Transport and catabolism

Peroxisomes are essential organelles that play a key role in redox signalling and lipid homeostasis. They contribute to many crucial metabolic processes such as fatty acid oxidation, biosynthesis of ether lipids and free radical detoxification. The biogenesis of peroxisomes starts with the early peroxins PEX3, PEX16 and PEX19 and proceeds via several steps. The import of membrane proteins into peroxisomes needs PEX19 for recognition, targeting and insertion via docking at PEX3. Matrix proteins in the cytosol are recognized by peroxisomal targeting signals (PTS) and transported to the docking complex at the peroxisomal membrane. Peroxisomes' deficiencies lead to severe and often fatal inherited peroxisomal disorders (PD). PDs are usually classified in two groups. The first group is disorders of peroxisome biogenesis which include Zellweger syndrome, and the second group is single peroxisomal enzyme deficiencies.

[Genes]
  CHLRE_04g214500v5: uncharacterized protein [K00031; EC 1.1.1.42]
  CHLRE_12g545101v5: uncharacterized protein [K00106; EC 1.17.1.4, 1.17.3.2]
  CHLRE_05g232002v5: uncharacterized protein [K00232; EC 1.3.3.6]
  CHLRE_11g467350v5: uncharacterized protein [K00232; EC 1.3.3.6]
  CHLRE_16g687350v5: uncharacterized protein [K00232; EC 1.3.3.6]
  CHLRE_16g689050v5: uncharacterized protein [K00232; EC 1.3.3.6]
  CHLRE_16g695100v5: uncharacterized protein [K00232; EC 1.3.3.6]
  CHLRE_02g096350v5: uncharacterized protein [K00272; EC 1.4.3.1]
  CHLRE_16g673281v5: uncharacterized protein [K00477; EC 1.14.11.18]
  CHLRE_01g005150v5: uncharacterized protein [K00830; EC 2.6.1.44, 2.6.1.45, 2.6.1.51]
  CHLRE_06g294650v5: uncharacterized protein [K00830; EC 2.6.1.44, 2.6.1.45, 2.6.1.51]
  CHLRE_02g145200v5: uncharacterized protein [K01578; EC 4.1.1.9]
  CHLRE_12g485550v5: hydroxymethylglutaryl-CoA lyase [K01640; EC 4.1.3.4]
  CHLRE_03g182050v5: uncharacterized protein [K01897; EC 6.2.1.3]
  CHLRE_06g299800v5: uncharacterized protein [K01897; EC 6.2.1.3]
  CHLRE_12g507400v5: uncharacterized protein [K01897; EC 6.2.1.3]
  CHLRE_13g566650v5: uncharacterized protein [K01897; EC 6.2.1.3]
  CHLRE_09g396900v5: uncharacterized protein [K03426; EC 3.6.1.22]
  CHLRE_09g417150v5: uncharacterized protein [K03781; EC 1.11.1.6]
  CHLRE_02g096150v5: uncharacterized protein [K04564; EC 1.15.1.1]
  CHLRE_10g436050v5: uncharacterized protein [K04564; EC 1.15.1.1]
  CHLRE_12g490300v5: uncharacterized protein [K04564; EC 1.15.1.1]
  CHLRE_13g605150v5: uncharacterized protein [K04564; EC 1.15.1.1]
  CHLRE_17g703176v5: uncharacterized protein [K04564; EC 1.15.1.1]
  CHLRE_17g698800v5: uncharacterized protein [K06664; EC 2.3.2.27, 2.3.2.36]
  CHLRE_17g723650v5: uncharacterized protein [K07513; EC 2.3.1.16]
  CHLRE_03g171300v5: uncharacterized protein [K11517; EC 1.1.3.15]
  CHLRE_17g731850v5: uncharacterized protein [K13237; EC 1.3.1.124]
  CHLRE_14g616750v5: uncharacterized protein [K13342]
  CHLRE_07g337050v5: uncharacterized protein [K13346; EC 2.3.2.27]
  CHLRE_09g389319v5: uncharacterized protein [K13348]
  CHLRE_07g353300v5: uncharacterized protein [K13354]
